Peptidoglycan biosynthesis in Arminella tubonensis

Class: Cell wall biogenesis. Proteins placed by automatic annotation (unreviewed entries).

Member: D-alanine--D-alanine ligase (EC 6.3.2.4). Genes: ddl (CPY51_12145, A0A2W4EHH2)
  2 D-alanine + ATP = D-alanyl-D-alanine + ADP + phosphate + H(+) [RHEA:11224]
Member: UDP-N-acetylmuramate dehydrogenase (EC 1.3.1.98). Genes: murB (CPY51_12160, A0A2W4CLB7)
  UDP-N-acetyl-alpha-D-muramate + NADP(+) = UDP-N-acetyl-3-O-(1-carboxyvinyl)-alpha-D-glucosamine + NADPH + H(+) [RHEA:12248]
Member: glutamate racemase (EC 5.1.1.3). Genes: murI (CPY51_16670, A0A2W4CJR0)
  L-glutamate = D-glutamate [RHEA:12813]
Member: UDP-N-acetylmuramoyl-L-alanine--D-glutamate ligase (EC 6.3.2.9). Genes: murD (CPY51_12180, A0A2W4ERD5)
  UDP-N-acetyl-alpha-D-muramoyl-L-alanine + D-glutamate + ATP = UDP-N-acetyl-alpha-D-muramoyl-L-alanyl-D-glutamate + ADP + phosphate + H(+) [RHEA:16429]
Member: UDP-N-acetylglucosamine 1-carboxyvinyltransferase (EC 2.5.1.7). Genes: murA (CPY51_28560, A0A2W4CBX6)
  phosphoenolpyruvate + UDP-N-acetyl-alpha-D-glucosamine = UDP-N-acetyl-3-O-(1-carboxyvinyl)-alpha-D-glucosamine + phosphate [RHEA:18681]
Member: UDP-N-acetylmuramate--L-alanine ligase (EC 6.3.2.8). Genes: murC (CPY51_12165, A0A2W4ETC9)
  UDP-N-acetyl-alpha-D-muramate + L-alanine + ATP = UDP-N-acetyl-alpha-D-muramoyl-L-alanine + ADP + phosphate + H(+) [RHEA:23372]
Member: UDP-N-acetylmuramoyl-L-alanyl-D-glutamate--2,6-diaminopimelate ligase (EC 6.3.2.13). Genes: murE (CPY51_12195, A0A2W4EHI7)
  UDP-N-acetyl-alpha-D-muramoyl-L-alanyl-D-glutamate + meso-2,6-diaminopimelate + ATP = UDP-N-acetyl-alpha-D-muramoyl-L-alanyl-gamma-D-glutamyl-meso-2,6-diaminopimelate + ADP + phosphate + H(+) [RHEA:23676]
Member: peptidoglycan glycosyltransferase (EC 2.4.99.28). Genes: mtgA (CPY51_25820, A0A2W4CX56), CPY51_02385 (A0A2W4D0W5), CPY51_00605 (A0A2W4D1F5), pbpC (CPY51_12095, A0A2W4EHF5), CPY51_07730 (A0A2W4ENN8)
  [GlcNAc-(1->4)-Mur2Ac(oyl-L-Ala-gamma-D-Glu-L-Lys-D-Ala-D-Ala)](n)-di-trans,octa-cis-undecaprenyl diphosphate + beta-D-GlcNAc-(1->4)-Mur2Ac(oyl-L-Ala-gamma-D-Glu-L-Lys-D-Ala-D-Ala)-di-trans,octa-cis-undecaprenyl diphosphate = [GlcNAc-(1->4)-Mur2Ac(oyl-L-Ala-gamma-D-Glu-L-Lys-D-Ala-D-Ala)](n+1)-di-trans,octa-cis-undecaprenyl diphosphate + di-trans,octa-cis-undecaprenyl diphosphate + H(+) [RHEA:23708]
Member: UDP-N-acetylmuramoyl-tripeptide--D-alanyl-D-alanine ligase (EC 6.3.2.10). Genes: murF (CPY51_12190, A0A2W4CTF0)
  D-alanyl-D-alanine + UDP-N-acetyl-alpha-D-muramoyl-L-alanyl-gamma-D-glutamyl-meso-2,6-diaminopimelate + ATP = UDP-N-acetyl-alpha-D-muramoyl-L-alanyl-gamma-D-glutamyl-meso-2,6-diaminopimeloyl-D-alanyl-D-alanine + ADP + phosphate + H(+) [RHEA:28374]
Member: phospho-N-acetylmuramoyl-pentapeptide-transferase (EC 2.7.8.13). Genes: mraY (CPY51_12185, A0A2W4D8V6)
  UDP-N-acetyl-alpha-D-muramoyl-L-alanyl-gamma-D-glutamyl-meso-2,6-diaminopimeloyl-D-alanyl-D-alanine + di-trans,octa-cis-undecaprenyl phosphate = di-trans,octa-cis-undecaprenyl diphospho-N-acetyl-alpha-D-muramoyl-L-alanyl-D-glutamyl-meso-2,6-diaminopimeloyl-D-alanyl-D-alanine + UMP [RHEA:28386]
Member: undecaprenyldiphospho-muramoylpentapeptide beta-N-acetylglucosaminyltransferase (EC 2.4.1.227). Genes: murG (CPY51_12170, A0A2W4CM19)
  di-trans,octa-cis-undecaprenyl diphospho-N-acetyl-alpha-D-muramoyl-L-alanyl-D-glutamyl-meso-2,6-diaminopimeloyl-D-alanyl-D-alanine + UDP-N-acetyl-alpha-D-glucosamine = di-trans,octa-cis-undecaprenyl diphospho-[N-acetyl-alpha-D-glucosaminyl-(1->4)]-N-acetyl-alpha-D-muramoyl-L-alanyl-D-glutamyl-meso-2,6-diaminopimeloyl-D-alanyl-D-alanine + UDP + H(+) [RHEA:31227]
Other members. Genes: CPY51_25500 (A0A2W4C9P6), CPY51_21990 (A0A2W4CBS0), CPY51_26840 (A0A2W4CD97), CPY51_26555 (A0A2W4CFD8), mviN (CPY51_18905, A0A2W4CGM1), CPY51_16335 (A0A2W4CJ96), CPY51_11030 (A0A2W4CNM9), CPY51_10440 (A0A2W4CP23), CPY51_15985 (A0A2W4CRP6), CPY51_01320 (A0A2W4D1T7), CPY51_03460 (A0A2W4D268), CPY51_17470 (A0A2W4D316), CPY51_03025 (A0A2W4D3I6), CPY51_00810 (A0A2W4D3Q2), CPY51_29390 (A0A2W4DWM4), CPY51_24375 (A0A2W4ED56), CPY51_17465 (A0A2W4ENP4), CPY51_12345 (A0A2W4ERI0), CPY51_03020 (A0A2W4F6G8)
